Organism: Flaviramulus BrNp1-15, genome GCF_022259695.1 (Bacteroidota); 11 of 12 orthologous groups of one pathway present.

- MetL1, Aspartate kinase (COG0527; EC 2.7.2.4): MBM09_RS00845 (WP_238674958.1, 416 aa), MBM09_RS03050 (WP_238675383.1, 440 aa), MBM09_RS09465 (WP_238673472.1, 814 aa), MBM09_RS15440 (WP_238674610.1, 1133 aa)
- Asd, Aspartate-semialdehyde dehydrogenase (COG0136; EC 1.2.1.11): MBM09_RS01440 (WP_238675069.1, 329 aa)
- DapA, 4-hydroxy-tetrahydrodipicolinate synthase (COG0329; EC 4.3.3.7): MBM09_RS06490 (WP_238676035.1, 293 aa)
- DapB, 4-hydroxy-tetrahydrodipicolinate reductase (COG0289; EC 1.17.1.8): MBM09_RS04880 (WP_238675728.1, 234 aa)
- DapD, Tetrahydrodipicolinate N-succinyltransferase (COG2171; EC 2.3.1.117): MBM09_RS12330 (WP_238674024.1, 271 aa)
- AbgB, N-acetyldiaminopimelate deacetylase (COG1473; EC 3.5.1.47): MBM09_RS10650 (WP_238673710.1, 423 aa)
- DapF, Diaminopimelate epimerase (COG0253; EC 5.1.1.7): MBM09_RS06385 (WP_238676014.1, 257 aa)
- LysA, Diaminopimelate decarboxylase (COG0019; EC 4.1.1.20): MBM09_RS12450 (WP_238674046.1, 411 aa)
- ARO8, 2-aminoadipate aminotransferase (COG1167; EC 2.6.1.39): MBM09_RS01020 (WP_238674990.1, 499 aa), MBM09_RS02690 (WP_238675311.1, 499 aa)
- LysX, LysW-2-aminoadipate ligase (COG0189; EC 6.3.2.43): MBM09_RS02840 (WP_238675341.1, 291 aa), MBM09_RS06005 (WP_238675941.1, 481 aa), MBM09_RS10750 (WP_238673729.1, 346 aa)
- Saccharopine reductase, EC 1.5.1.10 (COG1748): MBM09_RS03425 (WP_238675456.1, 454 aa)
Not found in this genome: Lys2b (COG3320)

Pathway or system: Lysine biosynthesis.
